Organism: Chimaeribacter californicus. Proteins placed by automatic annotation (unreviewed entries).

Sub-pathway: 5-aminolevulinate from L-glutamyl-tRNA(Glu)
Step 1 of 2: glutamyl-tRNA reductase (EC 1.2.1.70). Genes: hemA (CYR55_10655, A0A2N5E7C5)
  (S)-4-amino-5-oxopentanoate + tRNA(Glu) + NADP(+) = L-glutamyl-tRNA(Glu) + NADPH + H(+) [RHEA:12344]
Step 2 of 2: glutamate-1-semialdehyde 2,1-aminomutase (EC 5.4.3.8). Genes: hemL (CYR55_03445, A0A2N5EEL9)
  (S)-4-amino-5-oxopentanoate = 5-aminolevulinate [RHEA:14265]

Sub-pathway: coproporphyrinogen-III from 5-aminolevulinate
Step 1 of 4: porphobilinogen synthase (EC 4.2.1.24). Genes: CYR55_15710 (A0A2N5E1Q6)
  2 5-aminolevulinate = porphobilinogen + 2 H2O + H(+) [RHEA:24064]
Step 2 of 4: hydroxymethylbilane synthase (EC 2.5.1.61). Genes: hemC (CYR55_15380, A0A2N5E1G3)
  4 porphobilinogen + H2O = hydroxymethylbilane + 4 NH4(+) [RHEA:13185]
Step 3 of 4: uroporphyrinogen-III synthase (EC 4.2.1.75). Genes: CYR55_15375 (A0A2N5E1J3)
  hydroxymethylbilane = uroporphyrinogen III + H2O [RHEA:18965]
Step 4 of 4: uroporphyrinogen decarboxylase (EC 4.1.1.37). Genes: hemE (CYR55_21820, A0A2N5DUU9)
  uroporphyrinogen III + 4 H(+) = coproporphyrinogen III + 4 CO2 [RHEA:19865]

Sub-pathway: protoporphyrinogen-IX from coproporphyrinogen-III (AdoMet route)
Step 1 of 1: coproporphyrinogen dehydrogenase (EC 1.3.98.3). Genes: hemN (CYR55_16420, A0A2N5E056)
  coproporphyrinogen III + 2 S-adenosyl-L-methionine = protoporphyrinogen IX + 2 5'-deoxyadenosine + 2 L-methionine + 2 CO2 [RHEA:15425]

Sub-pathway: protoporphyrinogen-IX from coproporphyrinogen-III (O2 route)
Step 1 of 1: coproporphyrinogen oxidase (EC 1.3.3.3). Genes: hemF (CYR55_15790, A0A2N5E124)
  coproporphyrinogen III + O2 + 2 H(+) = protoporphyrinogen IX + 2 CO2 + 2 H2O [RHEA:18257]

Sub-pathway: protoporphyrin-IX from protoporphyrinogen-IX
Step 1 of 1: protoporphyrinogen IX dehydrogenase (quinone) (EC 1.3.5.3). Genes: hemG (CYR55_15760, A0A2N5E1R6)
  protoporphyrinogen IX + 3 a ubiquinone = protoporphyrin IX + 3 a ubiquinol [RHEA:63936]
  protoporphyrinogen IX + 3 a menaquinone = protoporphyrin IX + 3 a menaquinol [RHEA:27409]
  protoporphyrinogen IX + 3 a quinone = protoporphyrin IX + 3 a quinol [RHEA:65032]

Pathway: protoporphyrin-IX biosynthesis (porphyrin-containing compound metabolism) in Chimaeribacter californicus.
